RNA biosynthesis > RNA polymerase II-dependent transcription > transcription elongation > ELONGATOR transcription elongation complex > component ELP1
Lotus japonicus, MapMan bin assignment (PLAZA 5.0)

Identifier: 15.3.5.2.1
Parent bin: RNA biosynthesis > RNA polymerase II-dependent transcription > transcription elongation > ELONGATOR transcription elongation complex

Genes assigned to this bin (1):
- LjContig00357g0007551
